Purine and Pyrimidine Biosynthesis in Mycobacterium kyorinense E861
Subsystem of EMBL GEMs Mycobacterium kyorinense E861, a genome-scale metabolic model of Mycobacterium kyorinense E861. It holds 20 reactions and 24 genes.
The model file names no subsystems; reactions are grouped by the subsystem or pathway that their identifiers have in BiGG, VMH, KEGG or MetaCyc, so a group may be only a fragment of its pathway.

- L-Aspartate + GTP + IMP → N6-(1,2-Dicarboxyethyl)-AMP + GDP + 2 H+ + Phosphate in the cytosol. Adenylosuccinate synthase (EC 6.3.4.4), encoded by WP_065015499.1.
- N6-(1,2-Dicarboxyethyl)-AMP ⇌ AMP + Fumarate in the cytosol. Adenylsuccinate lyase (EC 4.3.2.2), encoded by WP_065013730.1.
- (S)-2-[5-Amino-1-(5-phospho-D-ribosyl)imidazole-4-carboxamido]succinate ⇌ 5-Amino-1-(5-Phospho-D-ribosyl)imidazole-4-carboxamide + Fumarate in the cytosol. Adenylosuccinate lyase (EC 4.3.2.2), encoded by WP_065013730.1.
- 10-Formyltetrahydrofolate + 5-Amino-1-(5-Phospho-D-ribosyl)imidazole-4-carboxamide ⇌ 5-Formamido-1-(5-phospho-D-ribosyl)imidazole-4-carboxamide + 5,6,7,8-Tetrahydrofolate in the cytosol. Phosphoribosylaminoimidazolecarboxamide formyltransferase (EC 2.1.2.3), encoded by WP_065013344.1.
- H2O + IMP ⇌ 5-Formamido-1-(5-phospho-D-ribosyl)imidazole-4-carboxamide in the cytosol. IMP cyclohydrolase (EC 3.5.4.10), encoded by WP_065013344.1.
- 10-Formyltetrahydrofolate + N1-(5-Phospho-D-ribosyl)glycinamide ⇌ N2-Formyl-N1-(5-phospho-D-ribosyl)glycinamide + H+ + 5,6,7,8-Tetrahydrofolate in the cytosol. Phosphoribosylglycinamide formyltransferase (EC 2.1.2.2), encoded by WP_065013343.1 or WP_065015502.1.
- ATP + N2-Formyl-N1-(5-phospho-D-ribosyl)glycinamide + L-Glutamine + H2O → ADP + 2-(Formamido)-N1-(5-phospho-D-ribosyl)acetamidine + L-Glutamate + H+ + Phosphate in the cytosol. Phosphoribosylformylglycinamidine synthase (EC 6.3.5.3), encoded by WP_065012969.1 and WP_065012977.1.
- ATP + 2-(Formamido)-N1-(5-phospho-D-ribosyl)acetamidine → ADP + 5-amino-1-(5-phospho-D-ribosyl)imidazole + 2 H+ + Phosphate in the cytosol. Phosphoribosylaminoimidazole synthase (EC 6.3.3.1), encoded by WP_065012964.1.
- L-Aspartate + Carbamoyl phosphate → N-Carbamoyl-L-aspartate + H+ + Phosphate in the cytosol. Aspartate carbamoyltransferase (EC 2.1.3.2), encoded by WP_065014008.1.
- (S)-Dihydroorotate + H2O ⇌ N-Carbamoyl-L-aspartate + H+ in the cytosol. Dihydroorotase (EC 3.5.2.3), encoded by WP_065013576.1 or WP_065014007.1.
- ATP + L-Glutamine + H2O + UTP → ADP + CTP + L-Glutamate + 2 H+ + Phosphate in the cytosol. CTP synthase (glutamine) (EC 6.3.4.2), encoded by WP_065013094.1.
- (S)-Dihydroorotate + Ubiquinone-8 → Orotate + Ubiquinol-8 in the cytosol. Dihydoorotic acid dehydrogenase (quinone8), encoded by WP_065012818.1.
- Orotidine 5'-phosphate + Diphosphate ⇌ Orotate + 5-Phospho-alpha-D-ribose 1-diphosphate in the cytosol. Orotate phosphoribosyltransferase (EC 2.4.2.10), encoded by WP_065015486.1.
- L-Glutamine + H2O + 5-Phospho-alpha-D-ribose 1-diphosphate → L-Glutamate + Diphosphate + 5-Phospho-beta-D-ribosylamine in the cytosol. Glutamine phosphoribosyldiphosphate amidotransferase (EC 2.4.2.14), encoded by WP_065012983.1 or WP_065015076.1.
- ATP + Glycine + 5-Phospho-beta-D-ribosylamine ⇌ ADP + N1-(5-Phospho-D-ribosyl)glycinamide + H+ + Phosphate in the cytosol. Phosphoribosylglycinamide synthase (EC 6.3.4.13), encoded by WP_065013725.1.
- (S)-Dihydroorotate + Menaquinone 8 → Menaquinol 8 + Orotate in the cytosol. Dihydroorotic acid (menaquinone-8), encoded by WP_065012818.1.
- H2O + IMP + NAD+ → H+ + NADH + Xanthosine 5'-phosphate in the cytosol. IMP dehydrogenase (EC 1.1.1.205), encoded by WP_065015583.1 or (WP_065012880.1 and WP_065015071.1 and WP_065015072.1).
- ATP + L-Glutamine + H2O + Xanthosine 5'-phosphate → AMP + L-Glutamate + GMP + 2 H+ + Diphosphate in the cytosol. GMP synthase (EC 6.3.5.2), encoded by WP_082969454.1.
- H+ + Orotidine 5'-phosphate → CO2 + UMP in the cytosol. Orotidine-5'-phosphate decarboxylase (EC 4.1.1.23), encoded by WP_065014003.1.
- 5-amino-1-(5-phospho-D-ribosyl)imidazole-4-carboxylate + L-Aspartate + ATP → (S)-2-[5-Amino-1-(5-phospho-D-ribosyl)imidazole-4-carboxamido]succinate + ADP + H+ + Phosphate in the cytosol. Phosphoribosylaminoimidazolesuccinocarboxamide synthase (EC 6.3.2.6), encoded by WP_065013734.1.